A KEGG organism pathway
Organism: Saccharothrix syringae (Prokaryotes > Bacteria > Actinomycetota > Saccharothrix)
Genes are placed on KEGG's reference pathway by orthology. The organism may not use every step.

Reactions:
- Chorismate <=> Isochorismate (R01717, EC 5.4.4.2). Catalysed by isochorismate synthase: EKG83_32805; menaquinone-specific isochorismate synthase: EKG83_44450.
- Isochorismate => (2S,3S)-2,3-Dihydro-2,3-dihydroxybenzoate. Isochorismate + H2O <=> (2S,3S)-2,3-Dihydro-2,3-dihydroxybenzoate + Pyruvate (R03037, EC 3.3.2.1). Catalysed by bifunctional isochorismate lyase / aryl carrier protein: EKG83_32795.
- (2S,3S)-2,3-Dihydro-2,3-dihydroxybenzoate => 2,3-Dihydroxybenzoate. (2S,3S)-2,3-Dihydro-2,3-dihydroxybenzoate + NAD+ <=> 2,3-Dihydroxybenzoate + NADH + H+ (R01505, EC 1.3.1.28). Catalysed by 2,3-dihydro-2,3-dihydroxybenzoate dehydrogenase: EKG83_21235, EKG83_32810, EKG83_35830.
- 2,3-Dihydroxybenzoate => Enterochelin. 6 ATP + 3 2,3-Dihydroxybenzoate + 3 L-Serine <=> Enterochelin + 6 AMP + 6 Diphosphate (R07644, EC 6.3.2.14). Catalysed by bifunctional isochorismate lyase / aryl carrier protein: EKG83_32795; enterobactin synthetase component D / holo-[acyl-carrier protein] synthase: EKG83_36245; 2,3-dihydroxybenzoate---[aryl-carrier protein] ligase: EKG83_25955, EKG83_32800.

Compounds on the reference map, across all species:
Citrate; 2,3-Dihydroxybenzoate; 3,4-Dihydroxybenzoate; Chorismate; Spermidine; Salicylate; Isochorismate; 3-Dehydroshikimate; (2S,3S)-2,3-Dihydro-2,3-dihydroxybenzoate; Enterochelin; Vibriobactin; Pyochelin; Yersiniabactin; Mycobactin S; Corynebactin; Myxochelin A; Myxochelin B; 3,4-Dihydroxybenzoyl-[aryl-carrier protein]; (3,4-Dihydroxybenzoyl)adenylate; N-Citryl-spermidine; N1-(3,4-Dihydroxybenzoyl)-N8-citryl spermidine; N8,N'8-Citryl-bis(spermidine); N1-(3,4-Dihydroxybenzoyl)-N8,N'8-citryl-bis(spermidine); Petrobactin

Name of this pathway: Biosynthesis of siderophore group nonribosomal peptides - Saccharothrix syringae
KEGG pathway ssyi01053
Class: Metabolism > Metabolism of terpenoids and polyketides

Related pathways:
- Phenylalanine, tyrosine and tryptophan biosynthesis
